Organism: Alteromonas portus. Proteins placed by automatic annotation (unreviewed entries).

Sub-pathway: L-homoserine from L-aspartate
Step 1 of 3: aspartate kinase (EC 2.7.2.4). Genes: lysC (E5672_00880, A0A4U0ZF45)
  L-aspartate + ATP = 4-phospho-L-aspartate + ADP [RHEA:23776]
Step 1 of 3: aspartate kinase (EC 2.7.2.4); homoserine dehydrogenase (EC 1.1.1.3). Genes: thrA (E5672_09315, A0A4U0ZGX6)
  L-aspartate + ATP = 4-phospho-L-aspartate + ADP [RHEA:23776]
  L-homoserine + NAD(+) = L-aspartate 4-semialdehyde + NADH + H(+) [RHEA:15757]
  L-homoserine + NADP(+) = L-aspartate 4-semialdehyde + NADPH + H(+) [RHEA:15761]
Step 2 of 3: aspartate-semialdehyde dehydrogenase (EC 1.2.1.11). Genes: asd (E5672_14920, A0A4U0ZCN9), asd (E5672_03625, A0A4V5NNT8)
  L-aspartate 4-semialdehyde + phosphate + NADP(+) = 4-phospho-L-aspartate + NADPH + H(+) [RHEA:24284]

Sub-pathway: O-succinyl-L-homoserine from L-homoserine
Step 1 of 1: homoserine O-succinyltransferase (EC 2.3.1.46). Genes: metA (E5672_02485, A0A4U0ZM83)
  L-homoserine + succinyl-CoA = O-succinyl-L-homoserine + CoA [RHEA:22008]

Pathway: L-methionine biosynthesis via de novo pathway (amino-acid biosynthesis) in Alteromonas portus.
